# Phvul.008G220400 targets (part 2 of 2)

Organism: Phaseolus vulgaris
Source: PlantRegMap
Method: promoter scan with the factor's binding motif, no further support

Genes with the motif in their promoter, continued:
Phvul.006G078000, Phvul.006G078300, Phvul.006G078400, Phvul.006G080000, Phvul.006G081300, Phvul.006G081900, Phvul.006G082700, Phvul.006G083800, Phvul.006G086100, Phvul.006G086700, Phvul.006G088100, Phvul.006G088500, Phvul.006G093700, Phvul.006G094500, Phvul.006G095700, Phvul.006G096500, Phvul.006G098700, Phvul.006G106600, Phvul.006G107000, Phvul.006G107200, Phvul.006G111400, Phvul.006G111600, Phvul.006G112000, Phvul.006G113500, Phvul.006G114000,
Phvul.006G115100, Phvul.006G116500, Phvul.006G116600, Phvul.006G117500, Phvul.006G118400, Phvul.006G119400, Phvul.006G119500, Phvul.006G119600, Phvul.006G121600, Phvul.006G124900, Phvul.006G125600, Phvul.006G126100, Phvul.006G126300, Phvul.006G129400, Phvul.006G133600, Phvul.006G136200, Phvul.006G137400, Phvul.006G139300, Phvul.006G139600, Phvul.006G140800, Phvul.006G141500, Phvul.006G142300, Phvul.006G143200, Phvul.006G145000, Phvul.006G146900,
Phvul.006G147000, Phvul.006G147200, Phvul.006G148600, Phvul.006G150000, Phvul.006G151200, Phvul.006G151500, Phvul.006G151900, Phvul.006G154000, Phvul.006G157000, Phvul.006G157800, Phvul.006G158300, Phvul.006G160800, Phvul.006G161100, Phvul.006G161600, Phvul.006G161900, Phvul.006G162100, Phvul.006G162700, Phvul.006G164100, Phvul.006G165400, Phvul.006G165800, Phvul.006G167000, Phvul.006G169700, Phvul.006G170700, Phvul.006G174500, Phvul.006G175100,
Phvul.006G178500, Phvul.006G179200, Phvul.006G180200, Phvul.006G181300, Phvul.006G182200, Phvul.006G183500, Phvul.006G183600, Phvul.006G184000, Phvul.006G184300, Phvul.006G184800, Phvul.006G185700, Phvul.006G186200, Phvul.006G187300, Phvul.006G187600, Phvul.006G193200, Phvul.006G194500, Phvul.006G199000, Phvul.006G202100, Phvul.006G202500, Phvul.006G203400, Phvul.006G204200, Phvul.006G204500, Phvul.006G207000, Phvul.006G208700, Phvul.006G211200,
Phvul.006G212000, Phvul.006G212200, Phvul.006G217800, Phvul.006G218300, Phvul.006G218800, Phvul.006G220900, Phvul.007G000800, Phvul.007G001300, Phvul.007G001800, Phvul.007G001900, Phvul.007G002100, Phvul.007G002200, Phvul.007G003200, Phvul.007G008000, Phvul.007G008300, Phvul.007G009800, Phvul.007G011500, Phvul.007G012300, Phvul.007G012600, Phvul.007G014400, Phvul.007G015000, Phvul.007G017100, Phvul.007G019300, Phvul.007G020400, Phvul.007G021500,
Phvul.007G022200, Phvul.007G022700, Phvul.007G023500, Phvul.007G026000, Phvul.007G026400, Phvul.007G027100, Phvul.007G028200, Phvul.007G028300, Phvul.007G030000, Phvul.007G031000, Phvul.007G031200, Phvul.007G031900, Phvul.007G033300, Phvul.007G034600, Phvul.007G038900, Phvul.007G039400, Phvul.007G040300, Phvul.007G041200, Phvul.007G043600, Phvul.007G044500, Phvul.007G047600, Phvul.007G049100, Phvul.007G049300, Phvul.007G050600, Phvul.007G051600,
Phvul.007G052300, Phvul.007G052800, Phvul.007G057500, Phvul.007G058300, Phvul.007G058500, Phvul.007G058600, Phvul.007G059300, Phvul.007G059400, Phvul.007G059500, Phvul.007G059700, Phvul.007G060000, Phvul.007G061200, Phvul.007G063100, Phvul.007G063500, Phvul.007G064800, Phvul.007G066500, Phvul.007G066600, Phvul.007G067300, Phvul.007G068200, Phvul.007G070100, Phvul.007G070700, Phvul.007G070900, Phvul.007G071700, Phvul.007G072700, Phvul.007G072900,
Phvul.007G073000, Phvul.007G074400, Phvul.007G074600, Phvul.007G074700, Phvul.007G074900, Phvul.007G075400, Phvul.007G077500, Phvul.007G077600, Phvul.007G077900, Phvul.007G078200, Phvul.007G078300, Phvul.007G078600, Phvul.007G079100, Phvul.007G079200, Phvul.007G079400, Phvul.007G079500, Phvul.007G080500, Phvul.007G081500, Phvul.007G082200, Phvul.007G082400, Phvul.007G085400, Phvul.007G088100, Phvul.007G088400, Phvul.007G089000, Phvul.007G093900,
Phvul.007G096100, Phvul.007G097000, Phvul.007G097800, Phvul.007G099100, Phvul.007G099300, Phvul.007G100000, Phvul.007G100200, Phvul.007G101100, Phvul.007G104300, Phvul.007G104800, Phvul.007G105300, Phvul.007G105600, Phvul.007G105900, Phvul.007G108600, Phvul.007G109000, Phvul.007G109600, Phvul.007G110200, Phvul.007G110300, Phvul.007G110600, Phvul.007G110700, Phvul.007G111200, Phvul.007G111900, Phvul.007G112200, Phvul.007G114400, Phvul.007G115700,
Phvul.007G115800, Phvul.007G117500, Phvul.007G118900, Phvul.007G119200, Phvul.007G119700, Phvul.007G120400, Phvul.007G121000, Phvul.007G121100, Phvul.007G121700, Phvul.007G121800, Phvul.007G122000, Phvul.007G122400, Phvul.007G123400, Phvul.007G124000, Phvul.007G124700, Phvul.007G124900, Phvul.007G125300, Phvul.007G126500, Phvul.007G127500, Phvul.007G127900, Phvul.007G129600, Phvul.007G130300, Phvul.007G131000, Phvul.007G133600, Phvul.007G136900,
Phvul.007G138600, Phvul.007G140500, Phvul.007G142400, Phvul.007G142900, Phvul.007G143700, Phvul.007G146100, Phvul.007G146900, Phvul.007G148600, Phvul.007G148800, Phvul.007G149000, Phvul.007G150000, Phvul.007G150800, Phvul.007G151800, Phvul.007G152600, Phvul.007G152700, Phvul.007G153800, Phvul.007G154000, Phvul.007G154800, Phvul.007G155900, Phvul.007G156100, Phvul.007G157200, Phvul.007G157700, Phvul.007G158800, Phvul.007G159300, Phvul.007G160100,
Phvul.007G162700, Phvul.007G162800, Phvul.007G163300, Phvul.007G163900, Phvul.007G166300, Phvul.007G167800, Phvul.007G169200, Phvul.007G169300, Phvul.007G170000, Phvul.007G172000, Phvul.007G172900, Phvul.007G173700, Phvul.007G175000, Phvul.007G175500, Phvul.007G176000, Phvul.007G176200, Phvul.007G176800, Phvul.007G177500, Phvul.007G178900, Phvul.007G183600, Phvul.007G184800, Phvul.007G185100, Phvul.007G185300, Phvul.007G186700, Phvul.007G187600,
Phvul.007G188300, Phvul.007G190200, Phvul.007G190500, Phvul.007G191400, Phvul.007G193100, Phvul.007G193900, Phvul.007G194500, Phvul.007G194600, Phvul.007G196500, Phvul.007G197100, Phvul.007G201100, Phvul.007G201900, Phvul.007G202200, Phvul.007G203300, Phvul.007G203700, Phvul.007G209300, Phvul.007G210900, Phvul.007G211100, Phvul.007G213000, Phvul.007G213100, Phvul.007G213400, Phvul.007G213800, Phvul.007G216100, Phvul.007G217100, Phvul.007G217300,
Phvul.007G218100, Phvul.007G218600, Phvul.007G219500, Phvul.007G220100, Phvul.007G220700, Phvul.007G221200, Phvul.007G222400, Phvul.007G224900, Phvul.007G225200, Phvul.007G226200, Phvul.007G227500, Phvul.007G230100, Phvul.007G231000, Phvul.007G238900, Phvul.007G239300, Phvul.007G240100, Phvul.007G244400, Phvul.007G244700, Phvul.007G245900, Phvul.007G247200, Phvul.007G247700, Phvul.007G248900, Phvul.007G249600, Phvul.007G250100, Phvul.007G250300,
Phvul.007G253500, Phvul.007G258100, Phvul.007G258400, Phvul.007G259000, Phvul.007G259400, Phvul.007G259900, Phvul.007G260600, Phvul.007G260800, Phvul.007G260900, Phvul.007G261700, Phvul.007G264800, Phvul.007G266000, Phvul.007G267700, Phvul.007G268000, Phvul.007G269200, Phvul.007G269900, Phvul.007G274200, Phvul.007G274900, Phvul.007G275500, Phvul.007G278500, Phvul.007G279400, Phvul.007G280300, Phvul.008G000900, Phvul.008G001200, Phvul.008G001700,
Phvul.008G002000, Phvul.008G002900, Phvul.008G006800, Phvul.008G008200, Phvul.008G010500, Phvul.008G011100, Phvul.008G012100, Phvul.008G012400, Phvul.008G012600, Phvul.008G013900, Phvul.008G014100, Phvul.008G015700, Phvul.008G015900, Phvul.008G018100, Phvul.008G018300, Phvul.008G018500, Phvul.008G018600, Phvul.008G019000, Phvul.008G022800, Phvul.008G024600, Phvul.008G024800, Phvul.008G025000, Phvul.008G026500, Phvul.008G027000, Phvul.008G030100,
Phvul.008G032300, Phvul.008G033900, Phvul.008G035300, Phvul.008G035700, Phvul.008G036500, Phvul.008G038900, Phvul.008G040200, Phvul.008G040300, Phvul.008G041100, Phvul.008G045000, Phvul.008G045100, Phvul.008G045200, Phvul.008G047000, Phvul.008G047800, Phvul.008G052700, Phvul.008G056500, Phvul.008G057100, Phvul.008G057900, Phvul.008G067700, Phvul.008G070000, Phvul.008G070900, Phvul.008G074600, Phvul.008G074900, Phvul.008G075000, Phvul.008G077000,
Phvul.008G077500, Phvul.008G079800, Phvul.008G084700, Phvul.008G087000, Phvul.008G088100, Phvul.008G088500, Phvul.008G089300, Phvul.008G089800, Phvul.008G091000, Phvul.008G093100, Phvul.008G095100, Phvul.008G098900, Phvul.008G100400, Phvul.008G100700, Phvul.008G101300, Phvul.008G101600, Phvul.008G102100, Phvul.008G104200, Phvul.008G105900, Phvul.008G109700, Phvul.008G111000, Phvul.008G112100, Phvul.008G112800, Phvul.008G113700, Phvul.008G113900,
Phvul.008G116200, Phvul.008G117200, Phvul.008G117600, Phvul.008G117900, Phvul.008G118300, Phvul.008G122300, Phvul.008G123000, Phvul.008G123300, Phvul.008G126900, Phvul.008G127300, Phvul.008G127900, Phvul.008G128400, Phvul.008G128600, Phvul.008G129100, Phvul.008G134000, Phvul.008G134500, Phvul.008G135100, Phvul.008G138000, Phvul.008G140900, Phvul.008G143000, Phvul.008G144200, Phvul.008G145700, Phvul.008G147600, Phvul.008G147900, Phvul.008G148400,
Phvul.008G152000, Phvul.008G152100, Phvul.008G152600, Phvul.008G152700, Phvul.008G152800, Phvul.008G154200, Phvul.008G154600, Phvul.008G158400, Phvul.008G159600, Phvul.008G159900, Phvul.008G160600, Phvul.008G161300, Phvul.008G161600, Phvul.008G161700, Phvul.008G163300, Phvul.008G164700, Phvul.008G165200, Phvul.008G165800, Phvul.008G166900, Phvul.008G167000, Phvul.008G167400, Phvul.008G169200, Phvul.008G169700, Phvul.008G171600, Phvul.008G171800,
Phvul.008G172200, Phvul.008G173000, Phvul.008G175100, Phvul.008G176200, Phvul.008G178500, Phvul.008G179600, Phvul.008G179800, Phvul.008G180200, Phvul.008G180800, Phvul.008G181200, Phvul.008G181700, Phvul.008G182200, Phvul.008G182700, Phvul.008G182900, Phvul.008G183600, Phvul.008G189100, Phvul.008G189500, Phvul.008G189700, Phvul.008G190500, Phvul.008G191300, Phvul.008G191400, Phvul.008G191600, Phvul.008G191800, Phvul.008G192600, Phvul.008G196200,
Phvul.008G196900, Phvul.008G197200, Phvul.008G199900, Phvul.008G200200, Phvul.008G200900, Phvul.008G201100, Phvul.008G202300, Phvul.008G202900, Phvul.008G203900, Phvul.008G207000, Phvul.008G207800, Phvul.008G209200, Phvul.008G209600, Phvul.008G213400, Phvul.008G213500, Phvul.008G213700, Phvul.008G214200, Phvul.008G214700, Phvul.008G215300, Phvul.008G215400, Phvul.008G216400, Phvul.008G216900, Phvul.008G217500, Phvul.008G218300, Phvul.008G218700,
Phvul.008G221100, Phvul.008G222500, Phvul.008G222600, Phvul.008G222900, Phvul.008G223500, Phvul.008G223600, Phvul.008G224300, Phvul.008G225400, Phvul.008G225500, Phvul.008G226500, Phvul.008G227600, Phvul.008G230200, Phvul.008G230800, Phvul.008G231100, Phvul.008G231700, Phvul.008G231900, Phvul.008G232200, Phvul.008G237600, Phvul.008G237700, Phvul.008G239700, Phvul.008G243900, Phvul.008G245200, Phvul.008G245300, Phvul.008G246300, Phvul.008G246600,
Phvul.008G246700, Phvul.008G247000, Phvul.008G249500, Phvul.008G249700, Phvul.008G252500, Phvul.008G253300, Phvul.008G253600, Phvul.008G254900, Phvul.008G255600, Phvul.008G257700, Phvul.008G258200, Phvul.008G258300, Phvul.008G259200, Phvul.008G261400, Phvul.008G261800, Phvul.008G263600, Phvul.008G263700, Phvul.008G264500, Phvul.008G265300, Phvul.008G266400, Phvul.008G267000, Phvul.008G267700, Phvul.008G268200, Phvul.008G268700, Phvul.008G269500,
Phvul.008G269800, Phvul.008G270900, Phvul.008G271300, Phvul.008G271400, Phvul.008G271700, Phvul.008G272000, Phvul.008G272500, Phvul.008G275600, Phvul.008G276000, Phvul.008G279500, Phvul.008G280200, Phvul.008G280300, Phvul.008G281100, Phvul.008G281900, Phvul.008G283900, Phvul.008G284100, Phvul.008G285500, Phvul.008G287200, Phvul.008G287900, Phvul.008G288400, Phvul.008G290200, Phvul.008G290400, Phvul.008G291500, Phvul.008G291800, Phvul.008G293100,
Phvul.009G004500, Phvul.009G006800, Phvul.009G007100, Phvul.009G008600, Phvul.009G011200, Phvul.009G011600, Phvul.009G012100, Phvul.009G012600, Phvul.009G013200, Phvul.009G013500, Phvul.009G013600, Phvul.009G014700, Phvul.009G014800, Phvul.009G014900, Phvul.009G015200, Phvul.009G017300, Phvul.009G017800, Phvul.009G017900, Phvul.009G018300, Phvul.009G019800, Phvul.009G020900, Phvul.009G021300, Phvul.009G022500, Phvul.009G024200, Phvul.009G027500,
Phvul.009G029300, Phvul.009G030300, Phvul.009G031300, Phvul.009G031600, Phvul.009G031800, Phvul.009G032100, Phvul.009G033600, Phvul.009G036500, Phvul.009G038800, Phvul.009G039700, Phvul.009G040000, Phvul.009G040700, Phvul.009G041900, Phvul.009G042700, Phvul.009G044200, Phvul.009G044400, Phvul.009G045600, Phvul.009G046000, Phvul.009G047300, Phvul.009G050200, Phvul.009G050600, Phvul.009G052800, Phvul.009G053300, Phvul.009G056900, Phvul.009G057600,
Phvul.009G058900, Phvul.009G060800, Phvul.009G061300, Phvul.009G062000, Phvul.009G062700, Phvul.009G063100, Phvul.009G065700, Phvul.009G066000, Phvul.009G067600, Phvul.009G067700, Phvul.009G067900, Phvul.009G068500, Phvul.009G068700, Phvul.009G068800, Phvul.009G069700, Phvul.009G070300, Phvul.009G070700, Phvul.009G071400, Phvul.009G072100, Phvul.009G073800, Phvul.009G074400, Phvul.009G075100, Phvul.009G075500, Phvul.009G076200, Phvul.009G076600,
Phvul.009G077100, Phvul.009G077700, Phvul.009G078100, Phvul.009G079100, Phvul.009G079200, Phvul.009G079300, Phvul.009G079600, Phvul.009G080300, Phvul.009G080400, Phvul.009G084300, Phvul.009G084700, Phvul.009G087300, Phvul.009G088400, Phvul.009G090900, Phvul.009G092900, Phvul.009G093700, Phvul.009G094700, Phvul.009G095500, Phvul.009G097200, Phvul.009G099200, Phvul.009G100700, Phvul.009G101500, Phvul.009G103600, Phvul.009G108000, Phvul.009G109600,
Phvul.009G110000, Phvul.009G113800, Phvul.009G114500, Phvul.009G114700, Phvul.009G115100, Phvul.009G116300, Phvul.009G116500, Phvul.009G116600, Phvul.009G116900, Phvul.009G118000, Phvul.009G119300, Phvul.009G121600, Phvul.009G122900, Phvul.009G127700, Phvul.009G129000, Phvul.009G132200, Phvul.009G132300, Phvul.009G136100, Phvul.009G137800, Phvul.009G137900, Phvul.009G138300, Phvul.009G139400, Phvul.009G140400, Phvul.009G140800, Phvul.009G141600,
Phvul.009G144500, Phvul.009G145900, Phvul.009G147400, Phvul.009G147500, Phvul.009G147700, Phvul.009G148200, Phvul.009G150800, Phvul.009G151000, Phvul.009G151800, Phvul.009G152100, Phvul.009G154300, Phvul.009G155300, Phvul.009G155500, Phvul.009G155600, Phvul.009G157700, Phvul.009G158000, Phvul.009G159300, Phvul.009G159700, Phvul.009G161100, Phvul.009G161600, Phvul.009G162100, Phvul.009G163000, Phvul.009G163100, Phvul.009G163200, Phvul.009G163900,
Phvul.009G164600, Phvul.009G167800, Phvul.009G171000, Phvul.009G173100, Phvul.009G173200, Phvul.009G173700, Phvul.009G174100, Phvul.009G174800, Phvul.009G174900, Phvul.009G175100, Phvul.009G177600, Phvul.009G178100, Phvul.009G178600, Phvul.009G179800, Phvul.009G182200, Phvul.009G184900, Phvul.009G185600, Phvul.009G186600, Phvul.009G187600, Phvul.009G188100, Phvul.009G189100, Phvul.009G191800, Phvul.009G192000, Phvul.009G192500, Phvul.009G192900,
Phvul.009G196700, Phvul.009G199300, Phvul.009G200800, Phvul.009G203200, Phvul.009G206200, Phvul.009G206500, Phvul.009G207700, Phvul.009G209100, Phvul.009G209400, Phvul.009G210700, Phvul.009G210800, Phvul.009G211200, Phvul.009G212800, Phvul.009G212900, Phvul.009G214000, Phvul.009G215100, Phvul.009G215300, Phvul.009G215500, Phvul.009G215800, Phvul.009G216500, Phvul.009G217800, Phvul.009G219000, Phvul.009G219700, Phvul.009G220300, Phvul.009G224200,
Phvul.009G224600, Phvul.009G225200, Phvul.009G226100, Phvul.009G226400, Phvul.009G230000, Phvul.009G230100, Phvul.009G233200, Phvul.009G238500, Phvul.009G239900, Phvul.009G241400, Phvul.009G242000, Phvul.009G243400, Phvul.009G244100, Phvul.009G244600, Phvul.009G245700, Phvul.009G246600, Phvul.009G249600, Phvul.009G249700, Phvul.009G252000, Phvul.009G252200, Phvul.009G253200, Phvul.009G253500, Phvul.009G254800, Phvul.009G255100, Phvul.009G257900,
Phvul.009G258800, Phvul.009G260300, Phvul.009G261200, Phvul.009G261300, Phvul.009G262600, Phvul.010G000400, Phvul.010G001100, Phvul.010G001600, Phvul.010G002100, Phvul.010G002600, Phvul.010G003000, Phvul.010G004600, Phvul.010G005000, Phvul.010G005100, Phvul.010G007600, Phvul.010G008400, Phvul.010G009000, Phvul.010G010500, Phvul.010G011600, Phvul.010G012900, Phvul.010G013800, Phvul.010G013900, Phvul.010G015100, Phvul.010G016200, Phvul.010G016600,
Phvul.010G017100, Phvul.010G018200, Phvul.010G019300, Phvul.010G019400, Phvul.010G020500, Phvul.010G020600, Phvul.010G022800, Phvul.010G024600, Phvul.010G024900, Phvul.010G025600, Phvul.010G026700, Phvul.010G028200, Phvul.010G030700, Phvul.010G031300, Phvul.010G032500, Phvul.010G034900, Phvul.010G035000, Phvul.010G039000, Phvul.010G039600, Phvul.010G045000, Phvul.010G045100, Phvul.010G047500, Phvul.010G050500, Phvul.010G050700, Phvul.010G051800,
Phvul.010G052600, Phvul.010G055400, Phvul.010G055600, Phvul.010G055800, Phvul.010G057300, Phvul.010G058000, Phvul.010G058100, Phvul.010G058400, Phvul.010G059400, Phvul.010G059700, Phvul.010G059800, Phvul.010G060300, Phvul.010G060400, Phvul.010G060900, Phvul.010G061800, Phvul.010G062800, Phvul.010G063000, Phvul.010G063100, Phvul.010G063300, Phvul.010G063500, Phvul.010G063600, Phvul.010G063900, Phvul.010G064500, Phvul.010G064700, Phvul.010G064800,
Phvul.010G065700, Phvul.010G070700, Phvul.010G071400, Phvul.010G072200, Phvul.010G072900, Phvul.010G073300, Phvul.010G073400, Phvul.010G075500, Phvul.010G076300, Phvul.010G076600, Phvul.010G078000, Phvul.010G078700, Phvul.010G080300, Phvul.010G080900, Phvul.010G081400, Phvul.010G083000, Phvul.010G083500, Phvul.010G083800, Phvul.010G084000, Phvul.010G085400, Phvul.010G086500, Phvul.010G087200, Phvul.010G091200, Phvul.010G092500, Phvul.010G095700,
Phvul.010G095800, Phvul.010G096300, Phvul.010G097600, Phvul.010G099900, Phvul.010G100400, Phvul.010G101000, Phvul.010G101700, Phvul.010G102600, Phvul.010G108500, Phvul.010G110100, Phvul.010G112100, Phvul.010G112400, Phvul.010G114000, Phvul.010G114100, Phvul.010G114900, Phvul.010G118400, Phvul.010G120200, Phvul.010G120300, Phvul.010G121400, Phvul.010G122000, Phvul.010G122600, Phvul.010G123600, Phvul.010G125500, Phvul.010G126800, Phvul.010G128500,
Phvul.010G128600, Phvul.010G130400, Phvul.010G131500, Phvul.010G131600, Phvul.010G132000, Phvul.010G132700, Phvul.010G134900, Phvul.010G135300, Phvul.010G135700, Phvul.010G136100, Phvul.010G136200, Phvul.010G138200, Phvul.010G140400, Phvul.010G140700, Phvul.010G141200, Phvul.010G141400, Phvul.010G141800, Phvul.010G141900, Phvul.010G144800, Phvul.010G146600, Phvul.010G147000, Phvul.010G147500, Phvul.010G151100, Phvul.010G152200, Phvul.010G155900,
Phvul.010G157500, Phvul.010G158400, Phvul.010G158500, Phvul.010G159300, Phvul.010G160200, Phvul.010G162500, Phvul.010G162700, Phvul.010G163200, Phvul.010G163300, Phvul.010G164400, Phvul.011G000100, Phvul.011G000800, Phvul.011G001200, Phvul.011G001300, Phvul.011G001800, Phvul.011G002000, Phvul.011G002200, Phvul.011G002400, Phvul.011G002600, Phvul.011G003000, Phvul.011G004200, Phvul.011G004600, Phvul.011G005100, Phvul.011G005700, Phvul.011G006100,
Phvul.011G006400, Phvul.011G006600, Phvul.011G009100, Phvul.011G009600, Phvul.011G009700, Phvul.011G010000, Phvul.011G010500, Phvul.011G011400, Phvul.011G012500, Phvul.011G013000, Phvul.011G013400, Phvul.011G015500, Phvul.011G016100, Phvul.011G016900, Phvul.011G020100, Phvul.011G021300, Phvul.011G021800, Phvul.011G021900, Phvul.011G022500, Phvul.011G022900, Phvul.011G023000, Phvul.011G024000, Phvul.011G024600, Phvul.011G025000, Phvul.011G029400,
Phvul.011G029800, Phvul.011G030100, Phvul.011G031200, Phvul.011G032000, Phvul.011G032600, Phvul.011G033900, Phvul.011G034400, Phvul.011G036000, Phvul.011G036700, Phvul.011G036800, Phvul.011G037900, Phvul.011G038000, Phvul.011G041300, Phvul.011G042700, Phvul.011G043400, Phvul.011G046800, Phvul.011G047300, Phvul.011G047500, Phvul.011G050500, Phvul.011G050700, Phvul.011G053700, Phvul.011G054100, Phvul.011G055200, Phvul.011G055900, Phvul.011G056300,
Phvul.011G056800, Phvul.011G057300, Phvul.011G058400, Phvul.011G058500, Phvul.011G058600, Phvul.011G059300, Phvul.011G063800, Phvul.011G064700, Phvul.011G065900, Phvul.011G066800, Phvul.011G067000, Phvul.011G069200, Phvul.011G070600, Phvul.011G071300, Phvul.011G072300, Phvul.011G072400, Phvul.011G074400, Phvul.011G074700, Phvul.011G075000, Phvul.011G075100, Phvul.011G075500, Phvul.011G076200, Phvul.011G076400, Phvul.011G076900, Phvul.011G077400,
Phvul.011G078300, Phvul.011G079100, Phvul.011G079300, Phvul.011G079600, Phvul.011G081200, Phvul.011G082200, Phvul.011G082400, Phvul.011G084000, Phvul.011G088300, Phvul.011G090100, Phvul.011G091000, Phvul.011G091400, Phvul.011G092200, Phvul.011G093600, Phvul.011G097400, Phvul.011G097500, Phvul.011G098900, Phvul.011G099500, Phvul.011G101500, Phvul.011G103200, Phvul.011G104200, Phvul.011G105000, Phvul.011G106700, Phvul.011G107000, Phvul.011G107600,
Phvul.011G110500, Phvul.011G111100, Phvul.011G115200, Phvul.011G115900, Phvul.011G116900, Phvul.011G117100, Phvul.011G117200, Phvul.011G118000, Phvul.011G119400, Phvul.011G120500, Phvul.011G120700, Phvul.011G121100, Phvul.011G121200, Phvul.011G121400, Phvul.011G121500, Phvul.011G121600, Phvul.011G122600, Phvul.011G123300, Phvul.011G123500, Phvul.011G123700, Phvul.011G124300, Phvul.011G127700, Phvul.011G129700, Phvul.011G129800, Phvul.011G129900,
Phvul.011G130100, Phvul.011G130200, Phvul.011G132200, Phvul.011G132600, Phvul.011G135200, Phvul.011G136300, Phvul.011G139100, Phvul.011G139900, Phvul.011G140600, Phvul.011G140700, Phvul.011G141300, Phvul.011G141600, Phvul.011G142400, Phvul.011G144100, Phvul.011G145800, Phvul.011G146000, Phvul.011G146400, Phvul.011G147700, Phvul.011G148600, Phvul.011G149300, Phvul.011G149600, Phvul.011G151500, Phvul.011G151700, Phvul.011G151900, Phvul.011G154400,
Phvul.011G155200, Phvul.011G156300, Phvul.011G156400, Phvul.011G158700, Phvul.011G158800, Phvul.011G160800, Phvul.011G161000, Phvul.011G161500, Phvul.011G163800, Phvul.011G166800, Phvul.011G167400, Phvul.011G167800, Phvul.011G169200, Phvul.011G169400, Phvul.011G170800, Phvul.011G171000, Phvul.011G171300, Phvul.011G171400, Phvul.011G171500, Phvul.011G172000, Phvul.011G172200, Phvul.011G172400, Phvul.011G173100, Phvul.011G174200, Phvul.011G174500,
Phvul.011G174600, Phvul.011G175100, Phvul.011G175600, Phvul.011G175700, Phvul.011G175900, Phvul.011G176400, Phvul.011G176700, Phvul.011G178300, Phvul.011G178800, Phvul.011G182000, Phvul.011G186500, Phvul.011G188900, Phvul.011G189900, Phvul.011G190300, Phvul.011G190700, Phvul.011G191300, Phvul.011G192000, Phvul.011G193000, Phvul.011G197000, Phvul.011G198000, Phvul.011G200100, Phvul.011G200400, Phvul.011G202100, Phvul.011G202300, Phvul.011G202600,
Phvul.011G203500, Phvul.011G205700, Phvul.011G209700, Phvul.011G210900, Phvul.011G214700, Phvul.011G216600, Phvul.L000700, Phvul.L002200, Phvul.L002500, Phvul.L003000, Phvul.L006800, Phvul.L007400, Phvul.L008300, Phvul.L008400, Phvul.L008500, Phvul.L009600, Phvul.L010900, Phvul.L011500
